A KEGG organism pathway
Organism: Streptomyces caniscabiei (Prokaryotes > Bacteria > Actinomycetota > Streptomyces)
Genes are placed on KEGG's reference pathway by orthology. The organism may not use every step.

[Reaction sequence 1]
Step 1: beta-D-Glucose 6-phosphate => D-Glucono-1,5-lactone 6-phosphate. beta-D-Glucose 6-phosphate + NADP+ <=> D-Glucono-1,5-lactone 6-phosphate + NADPH + H+ (R02736, EC 1.1.1.363, 1.1.1.49). Catalysed by glucose-6-phosphate 1-dehydrogenase: zwf (IHE65_34360), zwf (IHE65_06300). Alternatively: beta-D-Glucose 6-phosphate + NAD+ <=> D-Glucono-1,5-lactone 6-phosphate + NADH + H+ (R10907, EC 1.1.1.363). Catalysed by glucose-6-phosphate 1-dehydrogenase: zwf.
Step 2: D-Glucono-1,5-lactone 6-phosphate => 6-Phospho-D-gluconate. D-Glucono-1,5-lactone 6-phosphate + H2O <=> 6-Phospho-D-gluconate (R02035, EC 3.1.1.31). Catalysed by 6-phosphogluconolactonase: pgl (IHE65_34350); 6-phosphogluconolactonase: IHE65_44420, IHE65_03730.
Step 3: 6-Phospho-D-gluconate => D-Ribulose 5-phosphate. 6-Phospho-D-gluconate + NADP+ <=> D-Ribulose 5-phosphate + CO2 + NADPH + H+ (R01528, EC 1.1.1.44). Catalysed by 6-phosphogluconate dehydrogenase: gnd (IHE65_22585), gndA (IHE65_05125), gnd (IHE65_06310). Alternatively: 6-Phospho-D-gluconate + NAD+ <=> D-Ribulose 5-phosphate + CO2 + NADH + H+ (R10221, EC 1.1.1.343). Catalysed by 6-phosphogluconate dehydrogenase: gnd, gndA.
Step 4: D-Ribulose 5-phosphate <=> D-Xylulose 5-phosphate (R01529, EC 5.1.3.1). Catalysed by ribulose-phosphate 3-epimerase: rpe (IHE65_37190).
Step 5: From the product of step 3: D-Ribulose 5-phosphate <=> D-Ribose 5-phosphate. D-Ribose 5-phosphate <=> D-Ribulose 5-phosphate (R01056, EC 5.3.1.6). Catalysed by ribose 5-phosphate isomerase B: IHE65_42990, IHE65_29425.
Step 6: D-Ribose 5-phosphate + D-Xylulose 5-phosphate <=> Sedoheptulose 7-phosphate + D-Glyceraldehyde 3-phosphate. Sedoheptulose 7-phosphate + D-Glyceraldehyde 3-phosphate <=> D-Ribose 5-phosphate + D-Xylulose 5-phosphate (R01641, EC 2.2.1.1). Catalysed by transketolase: IHE65_28610, IHE65_28615, tkt (IHE65_34370), IHE65_05565, IHE65_07850, IHE65_05570.
Step 7: Sedoheptulose 7-phosphate + D-Glyceraldehyde 3-phosphate <=> D-Erythrose 4-phosphate + D-Fructose 6-phosphate (R08575, EC 2.2.1.2). Catalysed by transaldolase: tal (IHE65_34365).
Step 8: D-Erythrose 4-phosphate + D-Xylulose 5-phosphate <=> D-Fructose 6-phosphate + D-Glyceraldehyde 3-phosphate. D-Fructose 6-phosphate + D-Glyceraldehyde 3-phosphate <=> D-Erythrose 4-phosphate + D-Xylulose 5-phosphate (R01067, EC 2.2.1.1). Catalysed by transketolase: IHE65_28610, IHE65_28615, tkt, IHE65_05565, IHE65_07850, IHE65_05570.
Step 9: D-Fructose 6-phosphate <=> alpha-D-Glucose 6-phosphate. alpha-D-Glucose 6-phosphate <=> D-Fructose 6-phosphate (R13199, EC 5.3.1.9). Catalysed by glucose-6-phosphate isomerase: pgi (IHE65_34280).
Step 10: alpha-D-Glucose 6-phosphate <=> beta-D-Glucose 6-phosphate (R02739, EC 5.3.1.9). Catalysed by glucose-6-phosphate isomerase: pgi.

[Reaction sequence 2 (genes listed for only part of it)]
Step 1: D-Ribulose 5-phosphate + Formaldehyde <=> D-arabino-Hex-3-ulose 6-phosphate. Reaction R05338. No gene is listed for this step.
Step 2: D-arabino-Hex-3-ulose 6-phosphate <=> D-Fructose 6-phosphate. Reaction R05339. No gene is listed for this step.
Step 3: D-Fructose 6-phosphate => D-Fructose 1,6-bisphosphate. ATP + D-Fructose 6-phosphate <=> ADP + D-Fructose 1,6-bisphosphate (R00756, EC 2.7.1.11). Catalysed by ATP-dependent phosphofructokinase / diphosphate-dependent phosphofructokinase: IHE65_38440, IHE65_13230, IHE65_33195.
Step 4: D-Fructose 1,6-bisphosphate <=> D-Glyceraldehyde 3-phosphate. D-Fructose 1,6-bisphosphate <=> Glycerone phosphate + D-Glyceraldehyde 3-phosphate (R01068, EC 4.1.2.13). Catalysed by fructose-bisphosphate aldolase, class II: IHE65_41370, fbaA (IHE65_20100), IHE65_08690.

[Further reactions]
2-Dehydro-3-deoxy-6-phospho-D-gluconate <=> D-Glyceraldehyde 3-phosphate + Pyruvate (R05605, EC 4.1.2.14). Catalysed by 2-dehydro-3-deoxyphosphogluconate aldolase / (4S)-4-hydroxy-2-oxoglutarate aldolase: eda (IHE65_32000), IHE65_44410, IHE65_01265.
D-Ribose 5-phosphate <=> 5-Phospho-alpha-D-ribose 1-diphosphate. ATP + D-Ribose 5-phosphate <=> AMP + 5-Phospho-alpha-D-ribose 1-diphosphate (R01049, EC 2.7.6.1). Catalysed by ribose-phosphate pyrophosphokinase: IHE65_26650, IHE65_03670.
2-Dehydro-3-deoxy-D-gluconate => 2-Dehydro-3-deoxy-6-phospho-D-gluconate. ATP + 2-Dehydro-3-deoxy-D-gluconate <=> ADP + 2-Dehydro-3-deoxy-6-phospho-D-gluconate (R01541, EC 2.7.1.45). Catalysed by 2-dehydro-3-deoxygluconokinase: IHE65_44415, IHE65_16020, IHE65_01260.
D-Xylulose 5-phosphate => D-Glyceraldehyde 3-phosphate. D-Xylulose 5-phosphate + Orthophosphate <=> Acetyl phosphate + D-Glyceraldehyde 3-phosphate + H2O (R01621, EC 4.1.2.9). Catalysed by xylulose-5-phosphate/fructose-6-phosphate phosphoketolase: IHE65_01920.
D-Fructose 6-phosphate <=> D-Fructose 1,6-bisphosphate. Diphosphate + D-Fructose 6-phosphate <=> Orthophosphate + D-Fructose 1,6-bisphosphate (R00764, EC 2.7.1.90). Catalysed by ATP-dependent phosphofructokinase / diphosphate-dependent phosphofructokinase: IHE65_38440, IHE65_13230, IHE65_33195.
D-Fructose 1,6-bisphosphate => D-Fructose 6-phosphate. D-Fructose 1,6-bisphosphate + H2O <=> D-Fructose 6-phosphate + Orthophosphate (R00762, EC 3.1.3.11). Catalysed by fructose-1,6-bisphosphatase II: glpX (IHE65_15775).
alpha-D-Glucose 6-phosphate <=> beta-D-Fructose 6-phosphate (R02740, EC 5.3.1.9). Catalysed by glucose-6-phosphate isomerase: pgi.
D-Gluconic acid => 6-Phospho-D-gluconate. ATP + D-Gluconic acid <=> ADP + 6-Phospho-D-gluconate (R01737, EC 2.7.1.12). Catalysed by gluconokinase: IHE65_35955.
D-Ribose <=> D-Ribose 5-phosphate. ATP + D-Ribose <=> ADP + D-Ribose 5-phosphate (R01051, EC 2.7.1.15). Catalysed by ribokinase: IHE65_28860.
alpha-D-Ribose 1-phosphate <=> D-Ribose 5-phosphate (R01057, EC 5.4.2.2). Catalysed by phosphoglucomutase: pgm (IHE65_01970).
2-Deoxy-D-ribose 5-phosphate <=> D-Glyceraldehyde 3-phosphate. 2-Deoxy-D-ribose 5-phosphate <=> D-Glyceraldehyde 3-phosphate + Acetaldehyde (R01066, EC 4.1.2.4). Catalysed by deoxyribose-phosphate aldolase: deoC (IHE65_16385).
Deoxyribose <=> 2-Deoxy-D-ribose 5-phosphate. 2-Deoxy-D-ribose 5-phosphate + ADP <=> Deoxyribose + ATP (R02750, EC 2.7.1.15). Catalysed by ribokinase: IHE65_28860.

[Compounds on the reference map, across all species]
Pyruvate; D-Glucose; D-Fructose 6-phosphate; D-Ribose 5-phosphate; D-Glyceraldehyde 3-phosphate; 5-Phospho-alpha-D-ribose 1-diphosphate; D-Ribose; 3-Phospho-D-glycerate; D-Glucono-1,5-lactone; D-Ribulose 5-phosphate; 2-Dehydro-3-deoxy-D-gluconate; beta-D-Glucose; D-Xylulose 5-phosphate; D-Gluconic acid; D-Glycerate; D-Erythrose 4-phosphate; 6-Phospho-D-gluconate; D-Fructose 1,6-bisphosphate; D-Glyceraldehyde; alpha-D-Ribose 1-phosphate; 2-Phospho-D-glycerate; alpha-D-Glucose 6-phosphate; 2-Deoxy-D-ribose 1-phosphate; 2-Deoxy-D-ribose 5-phosphate; D-Ribose 1,5-bisphosphate; beta-D-Glucose 6-phosphate; D-Ribulose 1,5-bisphosphate; 6-Phospho-2-dehydro-D-gluconate; D-Glucono-1,5-lactone 6-phosphate; Deoxyribose; Sedoheptulose; 2-Amino-2-deoxy-D-gluconate; 2-Dehydro-3-deoxy-6-phospho-D-gluconate; Sedoheptulose 7-phosphate; D-arabino-Hex-3-ulose 6-phosphate; 2-Keto-D-gluconic acid; D-Glucosaminate-6-phosphate

This pathway is Pentose phosphate pathway - Streptomyces caniscabiei.
KEGG pathway scae00030
Class: Metabolism > Carbohydrate metabolism

The pentose phosphate pathway is a process of glucose turnover that produces NADPH as reducing equivalents and pentoses as essential parts of nucleotides. There are two different phases in the pathway. One is irreversible oxidative phase in which glucose-6P is converted to ribulose-5P by oxidative decarboxylation, and NADPH is generated. The other is reversible non-oxidative phase in which phosphorylated sugars are interconverted to generate xylulose-5P, ribulose-5P, and ribose-5P. Phosphoribosyl pyrophosphate (PRPP) formed from ribose-5P is an activated compound used in the biosynthesis of histidine and purine/pyrimidine nucleotides. This pathway map also shows the Entner-Doudoroff pathway where 6-P-gluconate is dehydrated and then cleaved into pyruvate and glyceraldehyde-3P.

[Modules complete in this genome]
Pentose phosphate pathway (Pentose phosphate cycle) (M00004)
PRPP biosynthesis, ribose-5P => PRPP (M00005)
Pentose phosphate pathway, oxidative phase, glucose-6P => ribulose-5P (M00006)
Pentose phosphate pathway, non-oxidative phase, fructose-6P => ribose-5P (M00007)

[Related pathways]
Glycolysis / Gluconeogenesis; Pentose and glucuronate interconversions; Galactose metabolism; Purine metabolism; Pyrimidine metabolism; Histidine metabolism; Glyoxylate and dicarboxylate metabolism; Vitamin B6 metabolism
